Glyoxylate cycle in Caballeronia novacaledonica

Class: Carbohydrate metabolism. Proteins placed by automatic annotation (unreviewed entries).

Sub-pathway: (S)-malate from isocitrate
Step 2 of 2: malate synthase (EC 2.3.3.9). Genes: glcB (NOV72_02748, A0A2U3I5T7), NOV72_03760 (A0A2U3I8W7)
  glyoxylate + acetyl-CoA + H2O = (S)-malate + CoA + H(+) [RHEA:18181]
